Pathway: Ubiquinone and other terpenoid-quinone biosynthesis - Shewanella sediminis
KEGG pathway sse00130
Organism: Shewanella sediminis (Prokaryotes > Bacteria > other Gammaproteobacteria > Shewanella)
Derived from the reference map by orthology, which does not show that the pathway is active here.
Class: Metabolism > Metabolism of cofactors and vitamins

Ubiquinone (UQ), also called coenzyme Q, and plastoquinone (PQ) are electron carriers in oxidative phosphorylation and photosynthesis, respectively. The quinoid nucleus of ubiquinone is derived from the shikimate pathway; 4-hydroxybenzoate is directly formed from chorismate in bacteria, while it can be formed from either chorismate or tyrosine in yeast. The following biosynthesis of terpenoid moiety involves reactions of prenylation, decarboxylation, and three hydroxylations alternating with three methylations. The order of these reactions are somewhat different between bacteria and yeast. Phylloquinone (vitamin K1), menaquinone (vitamin K2), and tocopherol (vitamin E) are fat-soluble vitamins. Phylloquinone is a compound present in all photosynthetic plants serving as a cofactor for photosystem I-mediated electron transport. Menaquinone is an obligatory component of the electron-transfer pathway in bacteria.

## Menaquinone biosynthesis, chorismate (+ polyprenyl-PP) => menaquinol (module M00116, complete in this genome)
1) Chorismate <=> Isochorismate (R01717, EC 5.4.4.2). Catalysed by menaquinone-specific isochorismate synthase: Ssed_0130.
2) Isochorismate => 2-Succinyl-5-enolpyruvyl-6-hydroxy-3-cyclohexene-1-carboxylate. Isochorismate + 2-Oxoglutarate <=> 2-Succinyl-5-enolpyruvyl-6-hydroxy-3-cyclohexene-1-carboxylate + CO2 (R08165, EC 2.2.1.9). Catalysed by 2-succinyl-5-enolpyruvyl-6-hydroxy-3-cyclohexene-1-carboxylate synthase: Ssed_0226.
3) 2-Succinyl-5-enolpyruvyl-6-hydroxy-3-cyclohexene-1-carboxylate => (1R,6R)-6-Hydroxy-2-succinylcyclohexa-2,4-diene-1-carboxylate. 2-Succinyl-5-enolpyruvyl-6-hydroxy-3-cyclohexene-1-carboxylate <=> (1R,6R)-6-Hydroxy-2-succinylcyclohexa-2,4-diene-1-carboxylate + Pyruvate (R08166, EC 4.2.99.20). Catalysed by 2-succinyl-6-hydroxy-2,4-cyclohexadiene-1-carboxylate synthase: Ssed_0225.
4) (1R,6R)-6-Hydroxy-2-succinylcyclohexa-2,4-diene-1-carboxylate => 2-Succinylbenzoate. 2-Succinylbenzoate + H2O <=> (1R,6R)-6-Hydroxy-2-succinylcyclohexa-2,4-diene-1-carboxylate (R04031, EC 4.2.1.113). Catalysed by o-succinylbenzoate synthase: Ssed_0224.
5) 2-Succinylbenzoate => 2-Succinylbenzoyl-CoA. ATP + 2-Succinylbenzoate + CoA <=> AMP + Diphosphate + 2-Succinylbenzoyl-CoA (R04030, EC 6.2.1.26). Catalysed by o-succinylbenzoate---CoA ligase: Ssed_0223.
6) 2-Succinylbenzoyl-CoA <=> 1,4-Dihydroxy-2-naphthoyl-CoA. 2-Succinylbenzoyl-CoA <=> 1,4-Dihydroxy-2-naphthoyl-CoA + H2O (R07263, EC 4.1.3.36). Catalysed by naphthoate synthase: Ssed_4478.
7) 1,4-Dihydroxy-2-naphthoyl-CoA => 1,4-Dihydroxy-2-naphthoate. 1,4-Dihydroxy-2-naphthoyl-CoA + H2O <=> 1,4-Dihydroxy-2-naphthoate + CoA (R07262, EC 3.1.2.28). Catalysed by 1,4-dihydroxy-2-naphthoyl-CoA hydrolase: Ssed_3942.
8) 1,4-Dihydroxy-2-naphthoate + all-trans-Polyprenyl diphosphate => Demethylmenaquinol. all-trans-Polyprenyl diphosphate + 1,4-Dihydroxy-2-naphthoate <=> Demethylmenaquinol + Diphosphate + CO2 (R10757, EC 2.5.1.74). Catalysed by 1,4-dihydroxy-2-naphthoate polyprenyltransferase: Ssed_1464.
9) Demethylmenaquinol => Menaquinol. Demethylmenaquinol + S-Adenosyl-L-methionine <=> Menaquinol + S-Adenosyl-L-homocysteine (R09736, EC 2.1.1.163). Catalysed by demethylmenaquinone methyltransferase / 2-methoxy-6-polyprenyl-1,4-benzoquinol methylase: Ssed_4096.

## Ubiquinone biosynthesis, prokaryotes, chorismate (+ polyprenyl-PP) => ubiquinol (module M00117, complete in this genome)
1) Chorismate <=> 4-Hydroxybenzoate. 4-Hydroxybenzoate + Pyruvate <=> Chorismate (R01302, EC 4.1.3.40). Catalysed by chorismate lyase: Ssed_4431.
2) 4-Hydroxybenzoate + all-trans-Polyprenyl diphosphate => 4-Hydroxy-3-polyprenylbenzoate. all-trans-Polyprenyl diphosphate + 4-Hydroxybenzoate <=> 4-Hydroxy-3-polyprenylbenzoate + Diphosphate (R05000, EC 2.5.1.39). Catalysed by 4-hydroxybenzoate polyprenyltransferase: Ssed_0468.
3) 4-Hydroxy-3-polyprenylbenzoate => 2-Polyprenylphenol. 2-Polyprenylphenol + CO2 <=> 4-Hydroxy-3-polyprenylbenzoate (R04985, EC 4.1.1.98). Catalysed by 4-hydroxy-3-polyprenylbenzoate decarboxylase: Ssed_0505; flavin prenyltransferase: Ssed_3911.
4) 2-Polyprenylphenol => 2-Polyprenyl-6-hydroxyphenol. 2-Polyprenylphenol + NADPH + H+ + Oxygen <=> 2-Polyprenyl-6-hydroxyphenol + NADP+ + H2O (R08768, EC 1.14.13.240). Catalysed by 2-polyprenylphenol 6-hydroxylase: Ssed_3676.
5) 2-Polyprenyl-6-hydroxyphenol => 2-Polyprenyl-6-methoxyphenol. 2-Polyprenyl-6-hydroxyphenol + S-Adenosyl-L-methionine <=> 2-Polyprenyl-6-methoxyphenol + S-Adenosyl-L-homocysteine (R08769, EC 2.1.1.222). Catalysed by 2-polyprenyl-6-hydroxyphenyl methylase / 3-demethylubiquinone-9 3-methyltransferase: Ssed_2304, Ssed_4499.
6) 2-Polyprenyl-6-methoxyphenol => 2-Methoxy-6-all-trans-polyprenyl-1,4-benzoquinol. 2-Polyprenyl-6-methoxyphenol + Oxygen <=> 2-Methoxy-6-all-trans-polyprenyl-1,4-benzoquinol + H2O (R12658, EC 1.14.13.-). Catalysed by 2-octaprenyl-6-methoxyphenol hydroxylase: Ssed_3677.
7) 2-Methoxy-6-all-trans-polyprenyl-1,4-benzoquinol => 5-Methoxy-2-methyl-3-(all-trans-polyprenyl)benzene-1,4-diol. S-Adenosyl-L-methionine + 2-Methoxy-6-all-trans-polyprenyl-1,4-benzoquinol <=> S-Adenosyl-L-homocysteine + 5-Methoxy-2-methyl-3-(all-trans-polyprenyl)benzene-1,4-diol (R09737, EC 2.1.1.201). Catalysed by demethylmenaquinone methyltransferase / 2-methoxy-6-polyprenyl-1,4-benzoquinol methylase: Ssed_4096.
8) 5-Methoxy-2-methyl-3-(all-trans-polyprenyl)benzene-1,4-diol => 3-Demethylubiquinol. 5-Methoxy-2-methyl-3-(all-trans-polyprenyl)benzene-1,4-diol + Reduced acceptor + Oxygen <=> 3-Demethylubiquinol + Acceptor + H2O (R12067, EC 1.14.99.60). Catalysed by 3-demethoxyubiquinol 3-hydroxylase: Ssed_3469.
9) 3-Demethylubiquinol => Ubiquinol. S-Adenosyl-L-methionine + 3-Demethylubiquinol <=> S-Adenosyl-L-homocysteine + Ubiquinol (R12657, EC 2.1.1.64). Catalysed by 2-polyprenyl-6-hydroxyphenyl methylase / 3-demethylubiquinone-9 3-methyltransferase: Ssed_2304, Ssed_4499.

## Ubiquinone biosynthesis, O2-independent, prokaryotes, chorismate (+ polyprenyl-PP) => ubiquinol (module M00989, complete in this genome)
1) Chorismate <=> 4-Hydroxybenzoate. Reaction R01302 (Ssed_4431), as in step 1 of module M00117.
2) 4-Hydroxybenzoate + all-trans-Polyprenyl diphosphate => 4-Hydroxy-3-polyprenylbenzoate. Reaction R05000 (Ssed_0468), as in step 2 of module M00117.
3) 4-Hydroxy-3-polyprenylbenzoate => 2-Polyprenylphenol. Reaction R04985 (Ssed_0505, Ssed_3911), as in step 3 of module M00117.
4) 2-Polyprenylphenol => 2-Polyprenyl-6-hydroxyphenol. 2-Polyprenylphenol + Prephenate + Acceptor <=> 2-Polyprenyl-6-hydroxyphenol + Phenylpyruvate + CO2 + Reduced acceptor (R13439, EC 1.97.1.15). Catalysed by 2-(all-trans-polyprenyl)phenol 6-hydroxylase (prephenate) UbiU: Ssed_3350; 2-(all-trans-polyprenyl)phenol 6-hydroxylase (prephenate) UbiV: Ssed_3351.
5) 2-Polyprenyl-6-hydroxyphenol => 2-Polyprenyl-6-methoxyphenol. Reaction R08769 (Ssed_2304, Ssed_4499), as in step 5 of module M00117.
6) 2-Polyprenyl-6-methoxyphenol => 2-Methoxy-6-all-trans-polyprenyl-1,4-benzoquinol. 2-Polyprenyl-6-methoxyphenol + Prephenate + Acceptor <=> 2-Methoxy-6-all-trans-polyprenyl-1,4-benzoquinol + Phenylpyruvate + CO2 + Reduced acceptor (R13440, EC 1.97.1.15). Catalysed by 2-(all-trans-polyprenyl)phenol 6-hydroxylase (prephenate) UbiU: Ssed_3350; 2-(all-trans-polyprenyl)phenol 6-hydroxylase (prephenate) UbiV: Ssed_3351.
7) 2-Methoxy-6-all-trans-polyprenyl-1,4-benzoquinol => 5-Methoxy-2-methyl-3-(all-trans-polyprenyl)benzene-1,4-diol. Reaction R09737 (Ssed_4096), as in step 7 of module M00117.
8) 5-Methoxy-2-methyl-3-(all-trans-polyprenyl)benzene-1,4-diol => 3-Demethylubiquinol. 5-Methoxy-2-methyl-3-(all-trans-polyprenyl)benzene-1,4-diol + Prephenate + Acceptor <=> 3-Demethylubiquinol + Phenylpyruvate + CO2 + Reduced acceptor (R13441, EC 1.97.1.15). Catalysed by 2-(all-trans-polyprenyl)phenol 6-hydroxylase (prephenate) UbiU: Ssed_3350; 2-(all-trans-polyprenyl)phenol 6-hydroxylase (prephenate) UbiV: Ssed_3351.
9) 3-Demethylubiquinol => Ubiquinol. Reaction R12657 (Ssed_2304, Ssed_4499), as in step 9 of module M00117.

## Further reactions
Links 2-Polyprenyl-3-methyl-6-methoxy-1,4-benzoquinone and 2-Polyprenyl-3-methyl-5-hydroxy-6-methoxy-1,4-benzoquinone. 2-Polyprenyl-3-methyl-6-methoxy-1,4-benzoquinone + Reduced acceptor + Oxygen <=> 2-Polyprenyl-3-methyl-5-hydroxy-6-methoxy-1,4-benzoquinone + Acceptor + H2O (R08775, EC 1.14.13.-). Catalysed by 3-demethoxyubiquinol 3-hydroxylase: Ssed_3469.
3-(4-Hydroxyphenyl)pyruvate => Homogentisate. 3-(4-Hydroxyphenyl)pyruvate + Oxygen <=> Homogentisate + CO2 (R02521, EC 1.13.11.27). Catalysed by 4-hydroxyphenylpyruvate dioxygenase: Ssed_2687.
2-Polyprenyl-6-methoxyphenol + Oxygen <=> 2-Polyprenyl-6-methoxy-1,4-benzoquinone + H2O (R08773, EC 1.14.13.-). Catalysed by 2-octaprenyl-6-methoxyphenol hydroxylase: Ssed_3677.
2-Polyprenyl-6-methoxy-1,4-benzoquinone + S-Adenosyl-L-methionine <=> 2-Polyprenyl-3-methyl-6-methoxy-1,4-benzoquinone + S-Adenosyl-L-homocysteine (R08774). Catalysed by demethylmenaquinone methyltransferase / 2-methoxy-6-polyprenyl-1,4-benzoquinol methylase: Ssed_4096.

## Other genes on the map
Ssed_3349: conserved hypothetical protein [K24843]

## Modules complete in this genome
Menaquinone biosynthesis, chorismate (+ polyprenyl-PP) => menaquinol (M00116)
Ubiquinone biosynthesis, prokaryotes, chorismate (+ polyprenyl-PP) => ubiquinol (M00117)
Ubiquinone biosynthesis, O2-independent, prokaryotes, chorismate (+ polyprenyl-PP) => ubiquinol (M00989)
